S-adenosyl-L-methionine biosynthesis in Thalassotalea algicola

Class: Amino-acid biosynthesis. Proteins placed by automatic annotation (unreviewed entries).

Sub-pathway: S-adenosyl-L-methionine from L-methionine
Step 1 of 1: methionine adenosyltransferase (EC 2.5.1.6). Genes: metK (HII17_05925, A0A7Y0Q5K8)
  L-methionine + ATP + H2O = S-adenosyl-L-methionine + phosphate + diphosphate [RHEA:21080]
